Tetrahydrofolate interconversion in Aestuariibaculum suncheonense

Class: One-carbon metabolism. Proteins placed by automatic annotation (unreviewed entries).

Member: glycine hydroxymethyltransferase (EC 2.1.2.1). Genes: glyA (ICJ84_10095, A0A8J6UKL0)
  (6R)-5,10-methylene-5,6,7,8-tetrahydrofolate + glycine + H2O = (6S)-5,6,7,8-tetrahydrofolate + L-serine [RHEA:15481]
Member: methylenetetrahydrofolate reductase (NADH) (EC 1.5.1.54); methylenetetrahydrofolate reductase [NAD(P)H] (EC 1.5.1.20). Genes: metF (ICJ84_12010, A0A8J6QJW5)
  (6S)-5-methyl-5,6,7,8-tetrahydrofolate + NAD(+) = (6R)-5,10-methylene-5,6,7,8-tetrahydrofolate + NADH + H(+) [RHEA:19821]
Member: formate--tetrahydrofolate ligase (EC 6.3.4.3). Genes: fhs (ICJ84_07175, A0A8J6QSQ5)
  (6S)-5,6,7,8-tetrahydrofolate + formate + ATP = (6R)-10-formyltetrahydrofolate + ADP + phosphate [RHEA:20221]
Member: methenyltetrahydrofolate cyclohydrolase (EC 3.5.4.9); methylenetetrahydrofolate dehydrogenase (NADP(+)) (EC 1.5.1.5). Genes: folD (ICJ84_13490, A0A8J6QH99)
  (6R)-5,10-methenyltetrahydrofolate + H2O = (6R)-10-formyltetrahydrofolate + H(+) [RHEA:23700]
  (6R)-5,10-methylene-5,6,7,8-tetrahydrofolate + NADP(+) = (6R)-5,10-methenyltetrahydrofolate + NADPH [RHEA:22812]
